DTDP-L-rhamnose biosynthesis in Massilia polaris

Class: Carbohydrate biosynthesis. Proteins placed by automatic annotation (unreviewed entries).

Member: dTDP-4-dehydrorhamnose 3,5-epimerase (EC 5.1.3.13). Genes: rfbC (HHL21_08210, A0A848HJ00)
  dTDP-4-dehydro-6-deoxy-alpha-D-glucose = dTDP-4-dehydro-beta-L-rhamnose [RHEA:16969]
Member: dTDP-4-dehydrorhamnose reductase (EC 1.1.1.133). Genes: rfbD (HHL21_08215, A0A848HP81), HHL21_17600 (A0A848HRY4)
  dTDP-beta-L-rhamnose + NADP(+) = dTDP-4-dehydro-beta-L-rhamnose + NADPH + H(+) [RHEA:21796]
